Carbohydrate-active enzymes of one genome, by CAZy family (locus or protein name [GenBank protein]).
Glycoside Hydrolases (GH) in 40 proteins; GlycosylTransferases (GT) in 29 proteins; Carbohydrate Esterases (CE) in 3 proteins; Auxiliary Activitys (AA) in 1 proteins; Carbohydrate-Binding Modules (CBM) in 18 proteins

GH1 (1): A6033_18095 [ANB70205.1]
GH2 (1): A6033_04910 (EbgA) [ANB68040.1]
GH4 (2): A6033_18110 [ANB70208.1]; A6033_03915 [ANB67877.1]
GH13 (4): A6033_08985 [ANB68720.1]; A6033_18495 [ANB70271.1]; A6033_14330 [ANB69581.1]; A6033_06655 [ANB68337.1]
GH18+CBM5+CBM5 (2): A6033_08285 [ANB68605.1]; A6033_08290 [ANB70722.1]
GH18+CBM5+CBM73 (1): A6033_04025 [ANB67897.1]
GH20 (2): A6033_09300 [ANB68768.1]; A6033_16940 [ANB70015.1]
GH23 (4): A6033_11880 [ANB69200.1]; A6033_20000 [ANB70536.1]; A6033_01070 [ANB70666.1]; A6033_02070 [ANB70677.1]
GH23+CBM50+CBM50+CBM50 (1): A6033_10705 [ANB68998.1]
GH32 (1): A6033_17380 [ANB70086.1]
GH36 (1): A6033_14685 [ANB69639.1]
GH38 (1): A6033_14960 [ANB69689.1]
GH63 (1): A6033_09170 (fragment) [ANB68746.1]
GH73 (1): A6033_16585 [ANB69955.1]
GH77 (1): A6033_00595 [ANB67324.1]
GH92 (4): A6033_10965 [ANB69039.1]; A6033_10960 [ANB69038.1]; A6033_10955 [ANB69037.1]; A6033_10970 [ANB69040.1]
GH102 (1): A6033_14365 [ANB69587.1]
GH103 (2): A6033_08515 [ANB68638.1]; A6033_16880 [ANB70805.1]
GHnc (3): A6033_07390 [ANB68453.1]; A6033_07800 [ANB68521.1]; A6033_13915 [ANB69511.1]
GT1 (1): A6033_20655 [ANB70646.1]
GT2 (5): A6033_17485 [ANB70103.1]; A6033_06935 [ANB70712.1]; A6033_04735 [ANB68014.1]; A6033_15305 [ANB69746.1]; A6033_18480 [ANB70268.1]
GT4 (5): A6033_15235 [ANB69734.1]; A6033_03710 [ANB67842.1]; A6033_15230 [ANB69733.1]; A6033_15300 [ANB69745.1]; A6033_15315 [ANB69748.1]
GT4+CE4 (1): A6033_03715 [ANB67843.1]
GT5 (1): A6033_06780 [ANB68351.1]
GT9 (3): A6033_04505 [ANB70699.1]; A6033_04730 [ANB68013.1]; A6033_04740 [ANB68015.1]
GT19 (1): A6033_18775 (LpxB) [ANB70323.1]
GT28 (1): A6033_02015 (MurG) [ANB67548.1]
GT30 (1): A6033_04745 [ANB68016.1]
GT35 (1): A6033_12790 [ANB69340.1]
GT51 (4): A6033_13435 [ANB69439.1]; A6033_00445 [ANB67297.1]; A6033_08870 [ANB68699.1]; A6033_16190 [ANB70797.1]
GT104 (1): A6033_08690 [ANB68669.1]
GT119 (2): A6033_02020 [ANB67549.1]; A6033_08520 [ANB68639.1]
GT121 (1): A6033_15240 [ANB69735.1]
GTnc (1): A6033_18490 [ANB70270.1]
CE9 (1): A6033_16955 (NagA) [ANB70018.1]
CE11 (1): A6033_01990 (LpxC) [ANB67543.1]
AA10+CBM73 (1): A6033_06910 [ANB68375.1]
CBM5+GH19+CBM73 (1): A6033_08300 [ANB68606.1]
CBM34+GH13 (1): A6033_03480 [ANB67800.1]
CBM41+CBM48+GH13 (1): A6033_07015 [ANB68391.1]
CBM48+GH13 (2): A6033_00605 [ANB67326.1]; A6033_00600 [ANB67325.1]
CBM50 (1): A6033_05450 [ANB68134.1]
CBM50+CBM50 (1): A6033_20265 [ANB70576.1]
CBM73+GH18+CBM5 (1): A6033_08335 [ANB68608.1]
CBMnc (1): A6033_07265 [ANB68434.1]

This is Aeromonas veronii CB51.